mRNA surveillance pathway - Atta colombica
KEGG pathway acoc03015
Organism: Atta colombica (Eukaryotes > Animals > Insects > Hymenoptera)
Genes are placed on KEGG's reference pathway by orthology. The organism may not use every step.
Only part of this genome's gene assignments is listed here.
Class: Genetic Information Processing > Translation

Interactions and regulation (reference wiring, genes placed by orthology)
Cbp80 binds Cbp20 and Upf1.
Cpsf5 binds Cpsf6.
cbc binds Pcf11.
The complex of Fip1 + CPSF2 + CPSF1 + Clp binds the complex of Wdr33 + Wdr82 + 108687898 [PPP1C]/108690289 [PPP1C] + Ssu72.
108695098 [NXF] binds Nxt1.
Sym binds the complex of CstF50 + CstF64 + su(f).
eRF1 binds the complex of Upf1 + Upf2 + Upf3.
The complex of Upf1 + Upf2 + Upf3 binds eRF3.
nonC binds mts/tws/Pp2A-29B and 108689743 [SMG7].
nonC activates Upf1 by phosphorylation and binding.
108689743 [SMG7] binds Smg5 and Upf1.
Smg5 binds Upf1.
mts/tws/Pp2A-29B binds Smg5 and Smg6.
Smg6 binds Upf1.
HBS1 binds pelo.

Genes
Rnmt (108694746): mRNA cap guanine-N7 methyltransferase isoform X1 [K00565; EC 2.1.1.56]
eRF1 (108690747): peptide chain release factor subunit 1 [K03265]
eRF3 (108691607): peptide chain release factor subunit 3 [K03267]
Pp2A-29B (108691605): serine/threonine-protein phosphatase 2A regulatory subunit A [K03456]
tws (108688337): serine/threonine-protein phosphatase 2A regulatory subunit B [K04354]
mts (108685790): serine/threonine-protein phosphatase 2A catalytic subunit beta isoform [K04382; EC 3.1.3.16]
Sym (108688795): symplekin [K06100]
108687898: serine/threonine-protein phosphatase PP1-beta catalytic subunit isoform X1 [K06269; EC 3.1.3.16]
108690289: serine/threonine-protein phosphatase alpha-2 isoform [K06269; EC 3.1.3.16]
pelo (108687450): protein pelota [K06965]
nonC (108685163): serine/threonine-protein kinase SMG1-like [K08873; EC 2.7.11.1]
Smg6 (108690324): protein SMG6 [K11124; EC 3.1.-.-]
Smg5 (108688828): protein SMG5 [K11125]
Hel25E (108685738): ATP-dependent RNA helicase WM6 isoform X1 [K12812; EC 5.6.2.7]
Acn (108686141): apoptotic chromatin condensation inducer in the nucleus [K12875]
tsu (108690637): RNA-binding protein 8A [K12876]
mago (108687470): protein mago nashi [K12877]
Ref1 (108688686): THO complex subunit 4 [K12881]
Cbp80 (108693659): nuclear cap-binding protein subunit 1 [K12882]
Cbp20 (108693670): nuclear cap-binding protein subunit 2 [K12883]
108688140: eukaryotic initiation factor 4A-III [K13025; EC 5.6.2.7]
108687178: RNA-binding protein FUS [K13098]
Pnn (108692318): pinin [K13114]
108695098: nuclear RNA export factor 1-like [K14284]
Nxt1 (108684674): NTF2-related export protein 1/2 [K14285]
Pym (108691281): partner of Y14 and mago [K14294]
btz (108687121): protein CASC3 [K14323]
Bin1 (108688860): histone deacetylase complex subunit SAP18 [K14324]
108695087: RNA-binding protein with serine-rich domain 1 [K14325]
Upf1 (108684127): regulator of nonsense transcripts 1 [K14326; EC 5.6.2.5, 5.6.2.3]
Upf2 (108686717): regulator of nonsense transcripts 2 [K14327]
Upf3 (108692977): regulator of nonsense transcripts 3 [K14328]
hrg (108686713): poly(A) polymerase type 3 [K14376; EC 2.7.7.19]
Pabp2 (108687666): polyadenylate-binding protein 2 [K14396]
Cpsf5 (108693321): cleavage and polyadenylation specificity factor subunit 5 [K14397]
Cpsf6 (108689269): cleavage and polyadenylation specificity factor subunit 6/7 [K14398]
cbc (108692918): protein CLP1 homolog [K14399; EC 2.7.1.78]
Pcf11 (108689928): pre-mRNA cleavage complex 2 protein Pcf11 [K14400]
CPSF1 (108684895): cleavage and polyadenylation specificity factor subunit 1 [K14401]
CPSF2 (108693457): cleavage and polyadenylation specificity factor subunit 2 [K14402]
Clp (108689802): cleavage and polyadenylation specificity factor subunit 4 [K14404]
Fip1 (108690842): pre-mRNA 3'-end-processing factor FIP1 [K14405]
CstF50 (108687815): cleavage stimulation factor subunit 1 [K14406]
CstF64 (108694322): cleavage stimulation factor subunit 2 [K14407]
su(f) (108691659): cleavage stimulation factor subunit 3 [K14408]
108689743: protein SMG7 [K14409]
HBS1 (108684635): elongation factor 1 alpha-like protein [K14416]
Wdr82 (108686650): COMPASS component SWD2 [K14962]
Wdr33 (108687757): polyadenylation factor subunit 2 [K15542]
Ssu72 (108687767): RNA polymerase II subunit A C-terminal domain phosphatase SSU72 [K15544; EC 3.1.3.16]
Dbp80 (108693206): DEAD-box helicase Dbp80-like isoform X1 [K18655; EC 5.6.2.7]
Gle1 (108693107): nucleoporin GLE1 [K18723]
TBPH (108688480): TAR DNA-binding protein 43 [K23600]
